PpGpp biosynthesis in Pseudomonas chlororaphis

Class: Purine metabolism. Proteins placed by automatic annotation (unreviewed entries).

Sub-pathway: ppGpp from GDP
Step 1 of 1: guanosine-3',5'-bis(diphosphate) 3'-diphosphatase (EC 3.1.7.2). Genes: G1BWG5, VM99_02135 (A0A0G3GDN5)
  guanosine 3',5'-bis(diphosphate) + H2O = GDP + diphosphate + H(+) [RHEA:14253]
